A KEGG organism pathway
Organism: Selaginella moellendorffii (Eukaryotes > Plants > other Vascular plants > Ferns)
Genes are placed on KEGG's reference pathway by orthology. The organism may not use every step.

[Reaction sequence 1]
(1) Palmitoyl-CoA => 3-Dehydrosphinganine. Palmitoyl-CoA + L-Serine <=> 3-Dehydrosphinganine + CoA + CO2 (R01281, EC 2.3.1.50). Catalysed by serine palmitoyltransferase: SELMODRAFT_108076, SELMODRAFT_230105, SELMODRAFT_269519, SELMODRAFT_86377.
(2) 3-Dehydrosphinganine => Sphinganine. Sphinganine + NADP+ <=> 3-Dehydrosphinganine + NADPH + H+ (R02978, EC 1.1.1.102). Catalysed by 3-dehydrosphinganine reductase: SELMODRAFT_78109, SELMODRAFT_79314.
(3) Sphinganine => Dihydroceramide. Acyl-CoA + Sphinganine <=> CoA + Dihydroceramide (R06517, EC 2.3.1.291, 2.3.1.297). Catalysed by very-long-chain ceramide synthase: SELMODRAFT_234046, SELMODRAFT_420762, SELMODRAFT_85016; ceramide synthase: SELMODRAFT_170071.
(4) Dihydroceramide => N-Acylsphingosine. Dihydroceramide + 2 Ferrocytochrome b5 + Oxygen + 2 H+ <=> N-Acylsphingosine + 2 Ferricytochrome b5 + 2 H2O (R06519, EC 1.14.19.17). Catalysed by sphingolipid 4-desaturase/C4-monooxygenase: SELMODRAFT_77748, SELMODRAFT_94775.
(5) N-Acylsphingosine => Sphingosine. N-Acylsphingosine + H2O <=> Fatty acid + Sphingosine (R01494, EC 3.5.1.23). Catalysed by neutral ceramidase: SELMODRAFT_130277, SELMODRAFT_167350, SELMODRAFT_236789, SELMODRAFT_269142.

[Reaction sequence 2]
(1) Sphingosine => Sphingosine 1-phosphate. Sphingosine + ATP <=> Sphingosine 1-phosphate + ADP (R01926, EC 2.7.1.91). Catalysed by sphingosine kinase: SELMODRAFT_153855, SELMODRAFT_79159.
(2) Sphingosine 1-phosphate => Ethanolamine phosphate. Sphingosine 1-phosphate <=> Ethanolamine phosphate + Hexadecenal (R06516, EC 4.1.2.27). Catalysed by sphinganine-1-phosphate aldolase: SELMODRAFT_410502, SELMODRAFT_411607.

[Further reactions]
- Dihydroceramide => Sphinganine. Dihydroceramide + H2O <=> Fatty acid + Sphinganine (R06518, EC 3.5.1.23). Catalysed by dihydroceramidase: SELMODRAFT_153928, SELMODRAFT_443337; neutral ceramidase: SELMODRAFT_130277, SELMODRAFT_167350, SELMODRAFT_236789, SELMODRAFT_269142.
- Sphinganine => Sphinganine 1-phosphate. ATP + Sphinganine <=> ADP + Sphinganine 1-phosphate (R02976, EC 2.7.1.91). Catalysed by sphingosine kinase: SELMODRAFT_153855, SELMODRAFT_79159.
- Sphinganine 1-phosphate => Ethanolamine phosphate. Sphinganine 1-phosphate <=> Ethanolamine phosphate + Hexadecanal (R02464, EC 4.1.2.27). Catalysed by sphinganine-1-phosphate aldolase: SELMODRAFT_410502, SELMODRAFT_411607.
- Sphinganine => Phytosphingosine. Sphinganine + 2 Ferrocytochrome b5 + Oxygen + 2 H+ <=> Phytosphingosine + 2 Ferricytochrome b5 + H2O (R06525, EC 1.14.18.5). Catalysed by sphinganine C4-monooxygenase: SELMODRAFT_74254, SELMODRAFT_87013.
- Phytoceramide => Phytosphingosine. Phytoceramide + H2O <=> Fatty acid + Phytosphingosine (R06528, EC 3.5.1.23). Catalysed by neutral ceramidase: SELMODRAFT_130277, SELMODRAFT_167350, SELMODRAFT_236789, SELMODRAFT_269142.
- Dihydroceramide => Phytoceramide. Dihydroceramide + 2 Ferrocytochrome b5 + Oxygen + 2 H+ <=> Phytoceramide + 2 Ferricytochrome b5 + H2O (R06526, EC 1.14.18.5). Catalysed by sphinganine C4-monooxygenase: SELMODRAFT_74254, SELMODRAFT_87013.
- N-Acylsphingosine => Ceramide 1-phosphate. ATP + N-Acylsphingosine <=> ADP + Ceramide 1-phosphate (R01495, EC 2.7.1.138). Catalysed by ceramide kinase: SELMODRAFT_443859, SELMODRAFT_93560.
- Digalactosylceramide => Galactosylceramide. Digalactosylceramide + H2O <=> Galactosylceramide + D-Galactose (R04019, EC 3.2.1.22). Catalysed by alpha-galactosidase: SELMODRAFT_108242, SELMODRAFT_112569, SELMODRAFT_163627, SELMODRAFT_180602, SELMODRAFT_232618, SELMODRAFT_446636, SELMODRAFT_78029, SELMODRAFT_78263, SELMODRAFT_78329, SELMODRAFT_83268, SELMODRAFT_85032, SELMODRAFT_86208.
- Sphingosine => N-Acylsphingosine. Acyl-CoA + Sphingosine <=> CoA + N-Acylsphingosine (R01496, EC 2.3.1.291, 2.3.1.297). Catalysed by very-long-chain ceramide synthase: SELMODRAFT_234046, SELMODRAFT_420762, SELMODRAFT_85016; ceramide synthase: SELMODRAFT_170071.
- Glucosylceramide => N-Acylsphingosine. Glucosylceramide + H2O <=> D-Glucose + N-Acylsphingosine (R01498, EC 3.2.1.45). Catalysed by non-lysosomal glucosylceramidase: SELMODRAFT_121820, SELMODRAFT_166634, SELMODRAFT_174907, SELMODRAFT_92385.
- Lactosylceramide => Glucosylceramide. Lactosylceramide + H2O <=> Glucosylceramide + D-Galactose (R03355, EC 3.2.1.23). Catalysed by beta-galactosidase: SELMODRAFT_181800, SELMODRAFT_269202; beta-galactosidase: SELMODRAFT_61474, SELMODRAFT_61485.
- Gangliotriaosylceramide-II3 sulfate => Lactosylceramide sulfate. Gangliotriaosylceramide-II3 sulfate + H2O <=> Lactosylceramide sulfate + N-Acetyl-D-galactosamine (R12963, EC 3.2.1.52). Catalysed by hexosaminidase: SELMODRAFT_117332, SELMODRAFT_422139, SELMODRAFT_422155, SELMODRAFT_422160, SELMODRAFT_423424, SELMODRAFT_429306, SELMODRAFT_429308, SELMODRAFT_429321, SELMODRAFT_429325, SELMODRAFT_441789, SELMODRAFT_445016, SELMODRAFT_445341.
- Globoside => alpha-D-Galactosyl-(1->4)-beta-D-galactosyl-(1->4)-beta-D-glucosyl-(1<->1)-ceramide. alpha-D-Galactosyl-(1->4)-beta-D-galactosyl-(1->4)-beta-D-glucosyl-(1<->1)-ceramide + N-Acetyl-D-galactosamine <=> Globoside + H2O (R04184, EC 3.2.1.52). Catalysed by hexosaminidase: SELMODRAFT_117332, SELMODRAFT_422139, SELMODRAFT_422155, SELMODRAFT_422160, SELMODRAFT_423424, SELMODRAFT_429306, SELMODRAFT_429308, SELMODRAFT_429321, SELMODRAFT_429325, SELMODRAFT_441789, SELMODRAFT_445016, SELMODRAFT_445341.
- alpha-D-Galactosyl-(1->4)-beta-D-galactosyl-(1->4)-beta-D-glucosyl-(1<->1)-ceramide => Lactosylceramide. alpha-D-Galactosyl-(1->4)-beta-D-galactosyl-(1->4)-beta-D-glucosyl-(1<->1)-ceramide + H2O <=> D-Galactose + Lactosylceramide (R03618, EC 3.2.1.22). Catalysed by alpha-galactosidase: SELMODRAFT_108242, SELMODRAFT_112569, SELMODRAFT_163627, SELMODRAFT_180602, SELMODRAFT_232618, SELMODRAFT_446636, SELMODRAFT_78029, SELMODRAFT_78263, SELMODRAFT_78329, SELMODRAFT_83268, SELMODRAFT_85032, SELMODRAFT_86208.
- D-Galactosyl-N-acetyl-D-galactosaminyl-(N-acetylneuraminyl)-D-galactosyl-D-glucosylceramide => N-Acetyl-D-galactosaminyl-(N-acetylneuraminyl)-D-galactosyl-D-glucosylceramide. D-Galactosyl-N-acetyl-D-galactosaminyl-(N-acetylneuraminyl)-D-galactosyl-D-glucosylceramide + H2O <=> N-Acetyl-D-galactosaminyl-(N-acetylneuraminyl)-D-galactosyl-D-glucosylceramide + D-Galactose (R04633, EC 3.2.1.23). Catalysed by beta-galactosidase: SELMODRAFT_61474, SELMODRAFT_61485.
- N-Acetyl-D-galactosaminyl-(N-acetylneuraminyl)-D-galactosyl-D-glucosylceramide => GM3. N-Acetyl-D-galactosaminyl-(N-acetylneuraminyl)-D-galactosyl-D-glucosylceramide + H2O <=> GM3 + N-Acetyl-D-galactosamine (R04586, EC 3.2.1.52). Catalysed by hexosaminidase: SELMODRAFT_117332, SELMODRAFT_422139, SELMODRAFT_422155, SELMODRAFT_422160, SELMODRAFT_423424, SELMODRAFT_429306, SELMODRAFT_429308, SELMODRAFT_429321, SELMODRAFT_429325, SELMODRAFT_441789, SELMODRAFT_445016, SELMODRAFT_445341.
- GA1 => GA2. GA1 + H2O <=> GA2 + D-Galactose (R05112, EC 3.2.1.23). Catalysed by beta-galactosidase: SELMODRAFT_61474, SELMODRAFT_61485.
- GA2 => Lactosylceramide. GA2 + H2O <=> Lactosylceramide + N-Acetyl-D-galactosamine (R03492, EC 3.2.1.52). Catalysed by hexosaminidase: SELMODRAFT_117332, SELMODRAFT_422139, SELMODRAFT_422155, SELMODRAFT_422160, SELMODRAFT_423424, SELMODRAFT_429306, SELMODRAFT_429308, SELMODRAFT_429321, SELMODRAFT_429325, SELMODRAFT_441789, SELMODRAFT_445016, SELMODRAFT_445341.
- D-Glucosylsphingosine => Sphingosine. D-Glucosylsphingosine + H2O <=> D-Glucose + Sphingosine (R13178, EC 3.2.1.45). Catalysed by non-lysosomal glucosylceramidase: SELMODRAFT_121820, SELMODRAFT_166634, SELMODRAFT_174907, SELMODRAFT_92385.

[Compounds on the reference map, across all species]
L-Serine; Palmitoyl-CoA; N-Acylsphingosine; Sphingosine; Ethanolamine phosphate; Sphingomyelin; Sphinganine; Sphinganine 1-phosphate; Glucosylceramide; Lactosylceramide; Psychosine; Galactosylceramide; 3-Dehydrosphinganine; Ceramide 1-phosphate; D-Glucosylsphingosine; Globoside; Lactosylceramide sulfate; Sphingosyl-phosphocholine; GM3; alpha-D-Galactosyl-(1->4)-beta-D-galactosyl-(1->4)-beta-D-glucosyl-(1<->1)-ceramide; N-Acetyl-D-galactosaminyl-(N-acetylneuraminyl)-D-galactosyl-D-glucosylceramide; D-Galactosyl-N-acetyl-D-galactosaminyl-(N-acetylneuraminyl)-D-galactosyl-D-glucosylceramide; Ceramide 2-aminoethylphosphonate; Ceramide phosphoethanolamine; Sphingosine 1-phosphate; Sulfatide; Digalactosylceramide; Digalactosylceramide sulfate; GM4; GA2; GA1; Dihydroceramide; Phytosphingosine; Phytoceramide; Gangliotriaosylceramide-II3 sulfate

Name of this pathway: Sphingolipid metabolism - Selaginella moellendorffii
KEGG pathway smo00600
Class: Metabolism > Lipid metabolism

[Modules complete in this genome]
- Sphingosine biosynthesis (M00099)
- Sphingosine degradation (M00100)
- Ceramide biosynthesis (M00094)

[Related pathways]
- Glycine, serine and threonine metabolism; Glycosphingolipid biosynthesis - lacto and neolacto series; Glycosphingolipid biosynthesis - globo and isoglobo series; Glycosphingolipid biosynthesis - ganglio series
